A KEGG organism pathway
Organism: Methanomethylovorans hollandica (Prokaryotes > Archaea > Methanobacteriota > Methanomethylovorans)
Genes are placed on KEGG's reference pathway by orthology. The organism may not use every step.

Genes
  Metho_0039: peptide chain release factor eRF/aRF, subunit 1 [K03265]
  Metho_0405: putative translation factor pelota [K06965]

Name of this pathway: mRNA surveillance pathway - Methanomethylovorans hollandica
KEGG pathway mhz03015
Class: Genetic Information Processing > Translation
